Exchange/demand reaction in Rhizobium leguminosarum Vaf 108
Subsystem of AGORA2 Rhizobium leguminosarum Vaf 108, a genome-scale metabolic model of Rhizobium leguminosarum Vaf 108, version 2.01. It holds 138 reactions and 116 genes.

1. Demand for ATP, Cytosolic
   ATP + H2O → ADP + H+ + phosphate  (cytosol)
   MetaNetX MNXR892

2. DNA replication
   → DNA replication  (cytosol)
   Genes: (BMW22_RS20015 or BMW22_RS12550) and unknown gene and BMW22_RS04195 and BMW22_RS09125 and unknown gene and BMW22_RS22095 and BMW22_RS16205 and (BMW22_RS11725 or BMW22_RS36145) and unknown gene and BMW22_RS11665 and BMW22_RS10560 and BMW22_RS08745 and BMW22_RS21990 and BMW22_RS12475 and BMW22_RS08545 and BMW22_RS09135 and BMW22_RS21340 and BMW22_RS23525 and BMW22_RS20310 and (BMW22_RS10555 or BMW22_RS40365 or BMW22_RS26680 or BMW22_RS34485) and BMW22_RS03525 and BMW22_RS04280 and unknown gene

3. Protein biosynthesis
   → Protein biosynthesis  (cytosol)
   Genes: BMW22_RS11465 and BMW22_RS20645 and (BMW22_RS07040 or BMW22_RS22105) and BMW22_RS11455 and BMW22_RS11480 and BMW22_RS23875 and BMW22_RS20640 and BMW22_RS11530 and BMW22_RS11435 and BMW22_RS20635 and unknown gene and BMW22_RS11430 and BMW22_RS22385 and BMW22_RS11505 and BMW22_RS11395 and BMW22_RS17005 and BMW22_RS12780 and BMW22_RS11685 and BMW22_RS20650 and BMW22_RS12775 and BMW22_RS11390 and BMW22_RS11405 and (BMW22_RS08140 or BMW22_RS05860) and BMW22_RS23005 and BMW22_RS11535 and BMW22_RS00095 and BMW22_RS25560 and BMW22_RS11415 and (BMW22_RS41715 or BMW22_RS14150 or BMW22_RS36495 or BMW22_RS27585 or BMW22_RS24975) and BMW22_RS11420 and BMW22_RS10575 and BMW22_RS12075 and BMW22_RS11525 and BMW22_RS10610 and BMW22_RS21410 and BMW22_RS11460 and BMW22_RS24700 and BMW22_RS22625 and BMW22_RS12070 and BMW22_RS24695 and BMW22_RS11500 and BMW22_RS10360 and BMW22_RS11450 and BMW22_RS22380 and BMW22_RS11365 and BMW22_RS12835 and BMW22_RS11425 and BMW22_RS08755 and BMW22_RS11400 and BMW22_RS11440 and BMW22_RS11445 and BMW22_RS11410 and BMW22_RS11385 and BMW22_RS23020 and BMW22_RS12790 and BMW22_RS12505 and BMW22_RS10395 and unknown gene and BMW22_RS19700 and BMW22_RS11485 and BMW22_RS11370 and BMW22_RS11355 and BMW22_RS19580 and BMW22_RS07865 and BMW22_RS10035 and BMW22_RS16960 and BMW22_RS10535 and BMW22_RS11475 and BMW22_RS07925 and BMW22_RS25405 and BMW22_RS19885 and (BMW22_RS10390 or BMW22_RS27340) and BMW22_RS11470 and (BMW22_RS18665 or BMW22_RS17300) and BMW22_RS17375 and BMW22_RS20020 and BMW22_RS08500

4. RNA transcription
   → RNA transcription  (cytosol)
   Genes: BMW22_RS03055 and BMW22_RS11520 and unknown gene and BMW22_RS19585 and BMW22_RS21380 and BMW22_RS03560 and unknown genes and BMW22_RS11360 and BMW22_RS23010 and unknown gene and BMW22_RS11515 and BMW22_RS13015

Boundary reactions, cytosol, leaves the system: 4-Hydroxy-benzyl alcohol; 5-deoxyribose; KDO(2)-lipid IV(A) with laurate.

Boundary reactions, extracellular space, both ways: 1,5-Diaminopentane; meso-2,6-Diaminoheptanedioate; 2-Hydroxyphenylacetate; (3,4-dihydroxyphenyl)acetate; (4-hydroxyphenyl)acetaldehyde; 4-hydroxyphenylacetate; L-cysteate(1-); N-acetyl-D-glucosamine; L-alanine; L-alanyl-L-aspartate; L-alanyl-L-glutamine; L-alanyl-L-glutamate; L-alanylglycine; L-alanyl-L-histidine; L-alanyl-L-leucine; L-alanyl-L-threonine; Allantoin; D-Arabinose; L-arabinose; Arabinotriose; Arbutin; L-arginine; L-asparagine; L-aspartate; Biotin; butanesulfonate; benzoate; Benzamide; calcium(2+); Cadmium; L-cysteinylglycine; Citrate; Chloride; Carbon dioxide; Co2+; cytosine; Cu2+; L-cysteine; Diacetyl; 2-deoxy-D-ribose; Erythritol; ethanesulfonate; Fe2+; Fe3+; Ferrichrome; D-Fructose; Fumarate; galactitol; D-Glucosamine; D-glucose; D-gluconate; L-glutamine; L-glutamate; Glycyl-L-asparagine; Glycyl-L-aspartate; glycine betaine; Glycerol 3-phosphate; Gly-Cys; Glycyl-L-glutamine; Glycyl-L-glutamate; Glycylleucine; Glycyl-L-methionine; Glycylphenylalanine; Glycylproline; Glycyl-L-tyrosine; proton; Water; Hydrogen sulfide; hexanesulfonate; Hg2+; L-histidine; L-isoleucine; Isethionic acid; potassium; Lactose; L-leucine; L-lysine; L-malate; Maltose; Maltohexaose; maltotriose; D-Mannose; D-Methionine; L-methionine; L-methionyl-L-alanine; L-methionine-R-sulfoxide; L-Methionine Sulfoxide; magnesium; Mn2+; D-Mannitol; 3-(n-Morpholino)Propanesulfonic Acid; Menaquinone 7; methanesulfonate; Sodium; Ammonium; Nitrite; Nitrate; O2; Ornithine; oxalate(2-); Lead; L-phenylalanine; Protoheme; keto-phenylpyruvate; hydrogenphosphate; Propionate; Diphosphate; Phenylpropanoate; L-proline; Putrescine; D-ribose; Salicin; D-glucitol; L-serine; sulfate; Spermidine; Succinate; Sucrose; sulfoacetate; Taurine; Thiamin; L-threonine; Trehalose; thiosulfate(2-); L-tyrosine; uracil; L-valine; aldehydo-D-xylose; Zinc.

Boundary reactions, cytosol, both ways: Produced biomass; Peptidoglycan polymer (n-1 subunits).